EMBL GEMs Desulfovibrio salexigens DSM 2638: Nucleotides
Organism: Desulfovibrio salexigens DSM 2638
4 reactions and 2 genes.
The model file names no subsystems; reactions are grouped by the subsystem or pathway that their identifiers have in BiGG, VMH, KEGG or MetaCyc, so a group may be only a fragment of its pathway.

reaction | equation | compartment | EC | gene rule | PMID
ADKd: Adenylate kinase (d form) | DAMP + DATP <-> 2 DADP | cytosol | - | WP_015851849.1 | -
CPK1: Adenylate kinase | CMP + CTP <-> 2 CDP | cytosol | - | WP_015851849.1 | -
CYTK2_1: Adenylate kinase | CTP + DCMP <-> CDP + DCDP | cytosol | - | WP_015851849.1 | -
SADT: Sulfate adenylyltransferase | ATP + H+ + Sulfate -> Adenosine 5'-phosphosulfate + Diphosphate | cytosol | 2.7.7.4 | WP_012765821.1 | -

Genes: WP_015851849.1, WP_012765821.1